Jasmonic acid biosynthesis

Organism: Oryza rufipogon
Source: Plant Reactome R-ORU-1119332; GO: jasmonic acid biosynthetic process (GO:0009695)

Inferred computationally, by protein orthology, from the curated rice pathway; names of forms and residue numbers follow that pathway's proteins.

Part of: Hormone signaling, transport, and metabolism

Steps in order:

1. Allene-oxide cyclase
Inputs: 12,13(S)-epoxylinolenate
Outputs: 12-oxo-cis-10,15-phytodienoate
Takes place in: cytosol
Catalysed by: Homologues of allene oxide cyclase 4 (LOC_OS03G32314.1), allene-oxide cyclase activity (EC 5.3.99.6)
Where:
  12,13(S)-epoxylinolenate = (9Z,13S,15Z)-12,13-epoxyoctadeca-9,11,15-trienoic acid
  12-oxo-cis-10,15-phytodienoate = (15Z)-12-oxophyto-10,15-dienoic acid
  Homologues of allene oxide cyclase 4 (LOC_OS03G32314.1) = any of ORUFI03G23300, ORUFI03G23290
Followed by: step 2

2. 12-oxophytodienoate reductase
Inputs: NADPH + 12-oxo-cis-10,15-phytodienoate + H+
Outputs: NADP+ + 3-oxo-2-(cis-2'-pentenyl)-cyclopentane-1-octanoate
Takes place in: cytosol
Catalysed by: ORUFI08G19200, 12-oxophytodienoate reductase activity (EC 1.3.1.42)
Where:
  3-oxo-2-(cis-2'-pentenyl)-cyclopentane-1-octanoate = 8-[(1R,2R)-3-oxo-2-{(Z)-pent-2-en-1-yl}cyclopentyl]octanoic acid

3. a phosphatidylcholine+H2O->a 1-acyl-2-lyso-glycerophosphocholine+linolenate
Inputs: PC + H2O
Outputs: 1-acylglycerophosphocholine + ALA
Takes place in: cytosol
Catalysed by: phospholipase, A2-type glycerophospholipase activity (EC 3.1.1.4)
Where:
  PC = 1,2-diacyl-sn-glycero-3-phosphocholine
  ALA = alpha-linolenic acid
  phospholipase = any of ORUFI03G32670, ORUFI11G17610, ORUFI02G40080
Followed by: step 4

4. O2+linolenate->13-HPOT
Inputs: ALA + O2
Outputs: 13-HPOT
Takes place in: cytosol
Catalysed by: Linoleate 13S-lipoxygenase., linoleate 13S-lipoxygenase activity (EC 1.13.11.12)
Where:
  13-HPOT = (9Z,11E,13S,15Z)-13-hydroperoxyoctadeca-9,11,15-trienoic acid
  Linoleate 13S-lipoxygenase. = any of ORUFI03G05660, ORUFI04G15410, ORUFI02G07290, ORUFI08G22400, ORUFI08G22380, ORUFI12G17400

Participating genes (12): ORUFI02G07290, ORUFI02G40080, ORUFI03G05660, ORUFI03G23290, ORUFI03G23300, ORUFI03G32670, ORUFI04G15410, ORUFI08G19200, ORUFI08G22380, ORUFI08G22400, ORUFI11G17610, ORUFI12G17400